EMBL GEMs Mycobacterium palustre DSM 44572: Phosphate and sulfur
Organism: Mycobacterium palustre DSM 44572
7 reactions and 1 gene.
The model file names no subsystems; reactions are grouped by the subsystem or pathway that their identifiers have in BiGG, VMH, KEGG or MetaCyc, so a group may be only a fragment of its pathway.

1. FMN dependent monooxygenase  ethanesulfonate
   O2 + Ethanesulfonate + Flavin mononucleotide reduced => Acetaldehyde + FMN + H+ + H2O + Sulfite  (cytosol)
   Genes: WP_085077590.1

2. FmnRD dependent monooxygenase  methanesulfonate
   Methanesulfonate + O2 + Flavin mononucleotide reduced => Formaldehyde + FMN + H+ + H2O + Sulfite  (cytosol)
   Genes: WP_085077590.1

3. FMN dependent monooxygenase  butanesulfonate
   O2 + Butanesulfonate + Flavin mononucleotide reduced => Butanal + FMN + H+ + H2O + Sulfite  (cytosol)
   Genes: WP_085077590.1

4. FMN dependent monooxygenase  hexanesulfonate
   O2 + Flavin mononucleotide reduced + Hexanesulfonate => FMN + H+ + H2O + Sulfite + Hexanal  (cytosol)
   Genes: WP_085077590.1

5. FMN dependent monooxygenase  taurine
   O2 + Taurine + Flavin mononucleotide reduced => FMN + H+ + H2O + Sulfite + Aminoacetaldehyde  (cytosol)
   Genes: WP_085077590.1

6. FMN dependent monooxygenase  sulfoacetate
   O2 + Flavin mononucleotide reduced + Sulfoacetate => FMN + Glyoxylate + H+ + H2O + Sulfite  (cytosol)
   Genes: WP_085077590.1

7. FMN dependent monooxygenase  isethionate
   O2 + Flavin mononucleotide reduced + Isethionate => FMN + Glycolaldehyde + H+ + H2O + Sulfite  (cytosol)
   Genes: WP_085077590.1